Organism: Roseburia hominis A2-183, genome GCF_000225345.1 (Clostridia); 11 of 21 orthologous groups of one pathway present.

- TufA, Translation elongation factor EF-Tu, a GTPase (COG0050): RHOM_RS01035 (WP_014078427.1, 395 aa)
- Pth, Peptidyl-tRNA hydrolase (COG0193; EC 3.1.1.29): RHOM_RS12760 (WP_014080742.1, 194 aa)
- PrfA, Protein chain release factor RF1 (COG0216): RHOM_RS09360 (WP_014080063.1, 358 aa)
- Efp, Translation elongation factor P (EF-P)/translation initiation factor 5A (eIF-5A) (COG0231): RHOM_RS05040 (WP_014079187.1, 185 aa)
- Tsf, Translation elongation factor EF-Ts (COG0264): RHOM_RS06950 (WP_014079578.1, 311 aa)
- InfC, Translation initiation factor IF-3 (COG0290): RHOM_RS07915 (WP_014079773.1, 165 aa)
- InfA, Translation initiation factor IF-1 (COG0361): RHOM_RS14115 (WP_006857846.1, 72 aa)
- FusA, Translation elongation factor EF-G, a GTPase (COG0480): RHOM_RS01030 (WP_014078426.1, 705 aa), RHOM_RS01605 (WP_014078528.1, 639 aa), RHOM_RS05820 (WP_014079351.1, 886 aa), RHOM_RS07725 (WP_014079734.1, 696 aa)
- InfB, Translation initiation factor IF-2, a GTPase (COG0532): RHOM_RS08285 (WP_014079851.1, 986 aa)
- PrfB, Protein chain release factor PrfB (COG1186): RHOM_RS02520 (WP_118097229.1, 379 aa)
- PrfC, Peptide chain release factor RF-3 (COG4108): RHOM_RS08765 (WP_014079941.1, 529 aa)
Not found in this genome: SUI1 (COG0023), SUI2 (COG1093), GCD2 (COG1184), eRF1 (COG1503), GCD7 (COG1601), TIF6 (COG1976), EFB1 (COG2092), SelB (COG3276), TEF1 (COG5256), GCD11 (COG5257)

Pathway or system: Translation factors.
